Organism: Thalassobacillus cyri. Proteins placed by automatic annotation (unreviewed entries).

Sub-pathway: acetyl-CoA from acetate
Step 1 of 2: acetate kinase (EC 2.7.2.1). Genes: ackA (SAMN05421743_10561, A0A1H4BJZ1)
  acetate + ATP = acetyl phosphate + ADP [RHEA:11352]

Pathway: acetyl-CoA biosynthesis (metabolic intermediate biosynthesis) in Thalassobacillus cyri.
